# Chromatin organisation > nucleosome remodeling > SWR1 chromatin remodeling complex > component ARP6

Organism: Secale cereale
Source: MapMan bin assignment (PLAZA 5.0)

Genes assigned to this bin (1):
- GWHGASIY011995

Identifier: 12.4.4.4
Parent bin: Chromatin organisation > nucleosome remodeling > SWR1 chromatin remodeling complex
